A KEGG organism pathway
Organism: Peteryoungia desertarenae (Prokaryotes > Bacteria > Alphaproteobacteria > Peteryoungia)
The steps and any description are KEGG's general ones. This genome's genes are matched to them by orthology.
Only part of this genome's gene assignments is listed here.

Reactions:
- 6-Sulfo-beta-D-quinovose <=> 6-Deoxy-6-sulfo-D-fructose (R10765, EC 5.3.1.31). Catalysed by sulfoquinovose isomerase: FE840_015840.
- 6-Dehydro-D-glucose => D-Glucose. D-Glucose + NADP+ <=> 6-Dehydro-D-glucose + NADPH + H+ (R12997, EC 1.1.1.432). Catalysed by 6-dehydroglucose reductase: FE840_003755.
- (2R)-3-Sulfolactate <=> 3-Sulfopyruvate. (2R)-3-Sulfolactate + NAD+ <=> 3-Sulfopyruvate + NADH + H+ (R07136, EC 1.1.1.37). Catalysed by malate dehydrogenase: mdh (FE840_003335).

Other genes on the map:
- FE840_003760: LLM class flavin-dependent oxidoreductase [K26058; EC 1.14.14.181]

This pathway is Sulfoquinovose metabolism - Peteryoungia desertarenae.
KEGG pathway pdes00566
